Glycerolipid metabolism - Ralstonia wenshanensis
KEGG pathway rwe00561
Organism: Ralstonia wenshanensis (Prokaryotes > Bacteria > Betaproteobacteria > Ralstonia)
Projected from a reference pathway through KEGG orthologs, so not all of it need apply to this organism.
Only part of this genome's gene assignments is listed here.
Class: Metabolism > Lipid metabolism

Acylglycerol degradation (module M00098, partly present)
1) Triacylglycerol => 1,2-Diacyl-sn-glycerol. Triacylglycerol + H2O <=> 1,2-Diacyl-sn-glycerol + Fatty acid (R02250, EC 3.1.1.3). Catalysed by triacylglycerol lipase: KOL96_11745.
2) 1,2-Diacyl-sn-glycerol => 1-Acylglycerol. 1,2-Diacyl-sn-glycerol + H2O <=> 1-Acylglycerol + Fatty acid (R02687, EC 3.1.1.3). Catalysed by triacylglycerol lipase: KOL96_11745.
3) 1-Acylglycerol => Glycerol. Reaction R01351.

Further reactions
  1-Acyl-sn-glycerol 3-phosphate => Phosphatidate. Phosphatidate + CoA <=> 1-Acyl-sn-glycerol 3-phosphate + Acyl-CoA (R02241, EC 2.3.1.51). Catalysed by 1-acyl-sn-glycerol-3-phosphate acyltransferase: KOL96_10070, KOL96_11155.
  Glycerol => sn-Glycerol 3-phosphate. ATP + Glycerol <=> ADP + sn-Glycerol 3-phosphate (R00847, EC 2.7.1.30). Catalysed by glycerol kinase: glpK (KOL96_00750), glpK (KOL96_22155).
  Acyl phosphate + sn-Glycerol 3-phosphate => 1-Acyl-sn-glycerol 3-phosphate. Acyl phosphate + sn-Glycerol 3-phosphate <=> 1-Acyl-sn-glycerol 3-phosphate + Orthophosphate (R12241, EC 2.3.1.275). Catalysed by acyl phosphate:glycerol-3-phosphate acyltransferase: plsY (KOL96_19835).
  1,2-Diacyl-sn-glycerol => Phosphatidate. ATP + 1,2-Diacyl-sn-glycerol <=> ADP + Phosphatidate (R02240, EC 2.7.1.107). Catalysed by diacylglycerol kinase (ATP): KOL96_17470.
  1,2-Diacyl-sn-glycerol => 1,2-Diacyl-3-alpha-D-glucosyl-sn-glycerol. UDP-glucose + 1,2-Diacyl-sn-glycerol <=> UDP + 1,2-Diacyl-3-alpha-D-glucosyl-sn-glycerol (R10850, EC 2.4.1.337). Catalysed by 1,2-diacylglycerol 3-alpha-glucosyltransferase/glucuronosyltransferase: KOL96_17465.
  D-Glyceraldehyde <=> D-Glycerate. D-Glyceraldehyde + NAD+ + H2O <=> D-Glycerate + NADH + H+ (R01752, EC 1.2.1.3). Catalysed by aldehyde dehydrogenase (NAD+): KOL96_00845, KOL96_06455, KOL96_14965, KOL96_18845.
  D-Glycerate => 2-Phospho-D-glycerate. D-Glycerate + ATP <=> 2-Phospho-D-glycerate + ADP (R08572, EC 2.7.1.165). Catalysed by glycerate 2-kinase: KOL96_09885, KOL96_22980.
  Glycerol <=> D-Glyceraldehyde. Glycerol + NADP+ <=> D-Glyceraldehyde + NADPH + H+ (R01041, EC 1.1.1.2). Catalysed by alcohol dehydrogenase (NADP+): KOL96_16375.
  Acyl-[acyl-carrier protein] => Acyl phosphate. Acyl-[acyl-carrier protein] + Orthophosphate <=> Acyl phosphate + Acyl-carrier protein (R12240, EC 2.3.1.274). Catalysed by phosphate acyltransferase: plsX (KOL96_12605).
